L-tryptophan degradation VI (via tryptamine)

Organism: Oryza barthii
Source: ObarthiiCyc enzyme list, placed on PMN pathways by enzyme name (computationally predicted pathway/genome database)

Steps:
1. L-tryptophan + H+ => tryptamine + CO2 (EC 4.1.1.28, 4.1.1.105; AROMATIC-L-AMINO-ACID-DECARBOXYLASE-RXN)
   enzyme: L-tryptophan decarboxylase, encoded by OBART08G02500, OBART10G09130
2. tryptamine + H2O + dioxygen => ammonium + (indol-3-yl)acetaldehyde + hydrogen peroxide (EC 1.4.3.4; RXN-1401)
   no enzyme is linked to this step in the database
3. (indol-3-yl)acetaldehyde + dioxygen + H2O => H+ + (indol-3-yl)acetate + hydrogen peroxide (EC 1.2.3.7; INDOLE-3-ACETALDEHYDE-OXIDASE-RXN)
   enzyme: (indol-3-yl)acetaldehyde:oxygen oxidoreductase, encoded by OBART03G36890, OBART03G36900, OBART03G37440, OBART03G37450, OBART07G04140, OBART07G10170, OBART07G10190, OBART10G01800

Genes (10): OBART08G02500, OBART10G09130, OBART03G36890, OBART03G36900, OBART03G37440, OBART03G37450, OBART07G04140, OBART07G10170, OBART07G10190, OBART10G01800

Identifier: PWY-3181
Pathway class: Alkaloid Biosynthesis; Nitrogen-Containing Secondary Compound Biosynthesis; L-tryptophan Degradation
Linked pathways: tryptamine -> tryptamine + secologanin <=> 3-α(S)-strictosidine + H2O
Evidence in the reference record: experimental
References: PMID 4036551

Summary (from the reference record of this pathway):
Tryptamine is an important molecule in eukaryotes. In mammals, tryptamine is an endogenous neuroactive metabolite of tryptophan, with behavioral, physiological and pharmacological effects [PMID 8098507]. In plants, tryptamine is a merging point of primary and secondary metabolism. Tryptamine, which is derived from tryptophan by the action of tryptophan decarboxylase, provides the indole unit of monoterpenoid-indole and derived alkaloids, many of which are psychoactive [PMID 8868227, 9490777]. Tryptophan decarboxylase has been cloned from Catharanthus roseus, and overexpressed in Nicotiana tabacum; it resulted in high tryptamine levels, and resistance to whitefly [PMID 12228625]. The pathway is widely spread in plants and fungi [PMID 8868227], but little information is available about tryptamine in bacterial metabolism. Mitoma and Udenfriend [PMID 14423022] have demonstrated that strains of Streptococcus faecalis possess tryptophan decarboxylase activity, transforming tryptophan to tryptamine. However, since their enzyme preparation also had tyrosine and phenylalanine decarboxylase activity, and taking into account the very high Km that enzyme had for tryptophan (13 mM), they were not sure whether tryptophan decarboxylation in that organism was a result of a distinct enzyme or an activity of aromatic L-amino acid decarboxylase (EC 4.1.1.28). Perley and Stowe [PMID 4960870] demonstrated production of tryptamine from tryptophan by Bacillus cereus strain KVT. The enzyme required pyridoxal phosphate as a cofactor, and had an optimum pH of 8.0. Buki et al [PMID 4036551] isolated and partially purified a tryptophan decarboxylase from another Bacillus strain. Nakazawa et al detected an aromatic L-amino acid decarboxylase in several bacterial species, which was highly active against tryptophan, forming tryptamine [PMID 4441405]. The highest activity was detected in several Micrococcus species. The carboxylase was produced constitutively, but was repressed by high concentrations of tryptamine. It has been suggested that the soil bacterium Azospirillum brasilense, which lives in association with the roots of grasses and cereals, possesses a pathway for the production of IAA from tryptophan via tryptamine [PMID 11129057]. The organism was able to convert tryptamine, which was added to the growth medium, to IAA, but no enzyme has been identified.
